Organism: Aquilegia oxysepala
Source: MapMan bin assignment (PLAZA 5.0)

Genes assigned to this bin (2):
- Aqoxy1G00680
- Aqoxy5G02024

MapMan bin: RNA biosynthesis > RNA polymerase II-dependent transcription > transcription initiation > TFIIh basal transcription factor complex > core module > component SSL2/XPB
Identifier: 15.3.3.5.1.3
Parent bin: RNA biosynthesis > RNA polymerase II-dependent transcription > transcription initiation > TFIIh basal transcription factor complex > core module
